Complex: Predicted complex DISP1-IL17RC-MBTPS2-TMEM219
Organism: Homo sapiens
Complex Portal accession: CPX-14116

Components:
- MBTPS2 (Membrane-bound transcription factor site-2 protease, UniProt O43462)
- TMEM219 (Insulin-like growth factor-binding protein 3 receptor, UniProt Q86XT9)
- IL17RC (Interleukin-17 receptor C, UniProt Q8NAC3)
- DISP1 (Protein dispatched homolog 1, UniProt Q96F81)

hu.MAP: huMAP3_10007.1
Evidence: machine learning method evidence used in automatic assertion (ECO:0008004)